Organism: Paenibacillus sambharensis. Proteins placed by automatic annotation (unreviewed entries).

Sub-pathway: (S)-lactate from pyruvate
Step 1 of 1: L-lactate dehydrogenase (EC 1.1.1.27). Genes: ldh (DNH61_12905, A0A2W1L5M5), ldh (DNH61_01800, A0A2W1LG02)
  (S)-lactate + NAD(+) = pyruvate + NADH + H(+) [RHEA:23444]

Pathway: pyruvate fermentation to lactate (fermentation) in Paenibacillus sambharensis.
